Lipid IV(A) biosynthesis in Adhaeretor mobilis

Class: Glycolipid biosynthesis. Proteins placed by automatic annotation (unreviewed entries).

Sub-pathway: lipid IV(A) from (3R)-3-hydroxytetradecanoyl-[acyl-carrier-protein] and UDP-N-acetyl-alpha-D-glucosamine
Step 2 of 6: UDP-3-O-acyl-N-acetylglucosamine deacetylase (EC 3.5.1.108). Genes: lpxC (HG15A2_17170, A0A517MU82)
  a UDP-3-O-[(3R)-3-hydroxyacyl]-N-acetyl-alpha-D-glucosamine + H2O = a UDP-3-O-[(3R)-3-hydroxyacyl]-alpha-D-glucosamine + acetate [RHEA:67816]
Step 6 of 6: tetraacyldisaccharide 4'-kinase (EC 2.7.1.130). Genes: lpxK (HG15A2_41090, A0A517N172)
  a lipid A disaccharide + ATP = a lipid IVA + ADP + H(+) [RHEA:67840]
